Carbohydrate metabolism

Organism: Prunus persica
Source: Plant Reactome R-PPE-2883407; GO: carbohydrate metabolic process (GO:0005975)

Inferred computationally, by protein orthology, from the curated rice pathway; names of forms and residue numbers follow that pathway's proteins.

Parent pathway: Metabolism and regulation
Child pathways:
- CMP-KDO biosynthesis II (from D-arabinose 5-phosphate)
- Cytosolic glycolysis
- Plastid glycolysis
- Calvin cycle
- Dolichyl-diphosphooligosaccharide biosynthesis
- Stachyose biosynthesis
- Cellulose biosynthesis
- Starch biosynthesis
- Sucrose biosynthesis
- GDP-D-rhamnose biosynthesis
- GDP-L-fucose biosynthesis I (from GDP-D-mannose)
- GDP-mannose metabolism
- Peptidoglycan biosynthesis I
- UDP-D-glucuronate biosynthesis (from myo-inositol)
- UDP-D-xylose biosynthesis
- UDP-L-arabinose biosynthesis and transport
- UDP-D-apiose biosynthesis
- Fructan biosynthesis
- Galactose degradation II
- Glycerol degradation I
- Mannose degradation
- Trehalose biosynthesis I
- Trehalose degradation II
- Xylan biosynthesis
- Xyloglucan biosynthesis
- Xylogalacturonan biosynthesis
- Xylose degradation

Members (sub-pathways included) (162): AGK, LOC109947678, LOC109949846, LOC109949998, LOC109950434, LOC18766218, LOC18766475, LOC18766602, LOC18767135, LOC18767286, LOC18768328, LOC18768913, LOC18768931, LOC18769058, LOC18769063, LOC18769490, LOC18769502, LOC18769620, LOC18769891, LOC18770262, LOC18770457, LOC18770520, LOC18771235, LOC18771383, LOC18771657, LOC18771809, LOC18772107, LOC18772129, LOC18772190, LOC18772258, LOC18772364, LOC18772678, LOC18772712, LOC18772799, LOC18772854, LOC18773520, LOC18773931, LOC18774825, LOC18774979, LOC18775239, LOC18775443, LOC18775559, LOC18775599, LOC18775671, LOC18775718, LOC18775959, LOC18776048, LOC18776102, LOC18776193, LOC18776204, LOC18776343, LOC18776538, LOC18776577, LOC18776642, LOC18776813, LOC18776928, LOC18777042, LOC18777597, LOC18777883, LOC18778041, LOC18778082, LOC18778111, LOC18778147, LOC18778336, LOC18778613, LOC18778702, LOC18779016, LOC18779019, LOC18779103, LOC18779548, LOC18779558, LOC18779707, LOC18780191, LOC18780308, LOC18780346, LOC18780697, LOC18780844, LOC18780883, LOC18781204, LOC18781268, LOC18781748, LOC18781759, LOC18781855, LOC18782008, LOC18782104, LOC18782253, LOC18782349, LOC18783225, LOC18783403, LOC18783492, LOC18783561, LOC18783632, LOC18783841, LOC18784218, LOC18784382, LOC18784386, LOC18784680, LOC18784720, LOC18784733, LOC18784736, LOC18785035, LOC18785104, LOC18785200, LOC18785206, LOC18785217, LOC18785395, LOC18785553, LOC18785724, LOC18787091, LOC18787356, LOC18787376, LOC18788134, LOC18788154, LOC18788417, LOC18788435, LOC18788518, LOC18788532, LOC18789353, LOC18789554, LOC18789666, LOC18789842, LOC18789951, LOC18790133, LOC18790178, LOC18790292, LOC18790312, LOC18790566, LOC18790710, LOC18790905, LOC18790933, LOC18791077, LOC18791287, LOC18791429, LOC18791614, LOC18791721, LOC18791774, LOC18791926, LOC18792018, LOC18792047, LOC18792368, LOC18792370, LOC18792473, LOC18792565, LOC18792953, LOC18792957, LOC18793417, LOC18793488, LOC18793857, LOC18793862, LOC18793895, PGI, PMM, PRUPE_1G289600, PRUPE_2G089300, PRUPE_3G193400, PRUPE_6G120100, PRUPE_8G033900, PRUPE_8G093400, Sus3, Sus5, UGD, UXE